Starch and sucrose metabolism - Dissulfurispira thermophila
KEGG pathway dtp00500
Organism: Dissulfurispira thermophila (Prokaryotes > Bacteria > Nitrospirota > Dissulfurispira)
Genes are placed on KEGG's reference pathway by orthology. The organism may not use every step.
Class: Metabolism > Carbohydrate metabolism

Glycogen biosynthesis, glucose-1P => glycogen/starch (module M00854, complete in this genome)
1) D-Glucose 1-phosphate => UDP-glucose. UTP + D-Glucose 1-phosphate <=> Diphosphate + UDP-glucose (R00289, EC 2.7.7.9). Catalysed by UTP--glucose-1-phosphate uridylyltransferase: galU (JZK55_16780).
2) UDP-glucose => Amylose. Reaction R00292. No gene is listed for this step.
3) From the substrate of step 1: D-Glucose 1-phosphate => ADP-glucose. ATP + D-Glucose 1-phosphate <=> Diphosphate + ADP-glucose (R00948, EC 2.7.7.27). Catalysed by glucose-1-phosphate adenylyltransferase: glgC (JZK55_09050).
4) ADP-glucose => Amylose. ADP-glucose + Amylose <=> ADP + Amylose (R02421, EC 2.4.1.21). Catalysed by starch synthase: glgA (JZK55_22650).
5) Amylose <=> Starch (R02110, EC 2.4.1.18). Catalysed by 1,4-alpha-glucan branching enzyme: glgB (JZK55_15710); 1,4-alpha-glucan branching enzyme: JZK55_06650.

Further reactions
* Starch => D-Glucose 1-phosphate. Starch + Orthophosphate <=> Amylose + D-Glucose 1-phosphate (R02111, EC 2.4.1.1). Catalysed by glycogen phosphorylase: JZK55_19120; 4-alpha-glucanotransferase: malQ (JZK55_02260), JZK55_03330.
* D-Glucose 1-phosphate => CDP-glucose. CTP + D-Glucose 1-phosphate <=> Diphosphate + CDP-glucose (R00956, EC 2.7.7.33). Catalysed by glucose-1-phosphate cytidylyltransferase: gcd1 (JZK55_12300).
* D-Glucose => D-Glucose 6-phosphate. ATP + D-Glucose <=> ADP + D-Glucose 6-phosphate (R00299, EC 2.7.1.2). Catalysed by glucokinase: JZK55_00670.
* D-Glucose + ADP-glucose => alpha,alpha-Trehalose. ADP-glucose + D-Glucose <=> alpha,alpha-Trehalose + ADP (R08946, EC 2.4.1.245). Catalysed by trehalose synthase: JZK55_03590.
* D-Glucose + UDP-glucose => alpha,alpha-Trehalose. UDP-glucose + D-Glucose <=> alpha,alpha-Trehalose + UDP (R11306, EC 2.4.1.245). Catalysed by trehalose synthase: JZK55_03590.
* D-Glucose 6-phosphate <=> D-Fructose 6-phosphate (R00771, EC 5.3.1.9). Catalysed by glucose-6-phosphate isomerase: pgi (JZK55_20640).
* UDP-glucose + D-Glucose 6-phosphate => alpha,alpha'-Trehalose 6-phosphate. UDP-glucose + alpha-D-Glucose 6-phosphate <=> UDP + alpha,alpha'-Trehalose 6-phosphate (R02737, EC 2.4.1.15). Catalysed by trehalose 6-phosphate synthase/phosphatase: JZK55_03600.
* alpha,alpha'-Trehalose 6-phosphate => alpha,alpha-Trehalose. alpha,alpha'-Trehalose 6-phosphate + H2O <=> alpha,alpha-Trehalose + Orthophosphate (R02778, EC 3.1.3.12). Catalysed by trehalose 6-phosphate synthase/phosphatase: JZK55_03600.
* Cellobiose => D-Glucose. Cellobiose + H2O <=> 2 D-Glucose (R00306, EC 3.2.1.21). Catalysed by beta-glucosidase: JZK55_02290.
* Cellodextrin => Cellobiose + D-Glucose. Cellodextrin + (n-2) H2O <=> (n-2) D-Glucose + Cellobiose (R02887, EC 3.2.1.21). Catalysed by beta-glucosidase: JZK55_02290.
* Maltose => D-Glucose + Amylose. Amylose + n D-Glucose <=> n Maltose (R05196, EC 2.4.1.25). Catalysed by 4-alpha-glucanotransferase: malQ, JZK55_03330.
* beta-D-Glucoside => D-Glucose. beta-D-Glucoside + H2O <=> D-Glucose + ROH (R03527, EC 3.2.1.21). Catalysed by beta-glucosidase: JZK55_02290.

Modules complete in this genome
* Glycogen biosynthesis, glucose-1P => glycogen/starch (M00854)
